Organism: Devosia soli. Proteins placed by automatic annotation (unreviewed entries).

Member: anhydro-N-acetylmuramic acid kinase (EC 2.7.1.170). Genes: anmK (GGR20_002642, A0A7W6IPR4)
  1,6-anhydro-N-acetyl-beta-muramate + ATP + H2O = N-acetyl-D-muramate 6-phosphate + ADP + H(+) [RHEA:24952]
Member: N-acetylmuramic acid 6-phosphate etherase (EC 4.2.1.126). Genes: murQ (GGR20_002635, A0A7W6NCP5)
  N-acetyl-D-muramate 6-phosphate + H2O = N-acetyl-D-glucosamine 6-phosphate + (R)-lactate [RHEA:26410]

Pathway: peptidoglycan recycling (cell wall biogenesis) in Devosia soli.
